A KEGG organism pathway
Organism: Rhodamnia argentea (silver malletwood) (Eukaryotes > Plants > Eudicots > Myrtle family)
Derived from the reference map by orthology, which does not show that the pathway is active here.

Reactions
- trans-2,3-Dehydroacyl-CoA => Acyl-CoA. Acyl-CoA + NADP+ <=> trans-2,3-Dehydroacyl-CoA + NADPH + H+ (R07162, EC 1.3.1.38). Catalysed by mitochondrial enoyl-[acyl-carrier protein] reductase / trans-2-enoyl-CoA reductase: 115752189.
- trans-Hex-2-enoyl-CoA => Hexanoyl-CoA. trans-Hex-2-enoyl-CoA + NADPH + H+ <=> Hexanoyl-CoA + NADP+ (R06985, EC 1.3.1.38). Catalysed by mitochondrial enoyl-[acyl-carrier protein] reductase / trans-2-enoyl-CoA reductase: 115752189.
- trans-Oct-2-enoyl-CoA => Octanoyl-CoA. Octanoyl-CoA + NADP+ <=> trans-Oct-2-enoyl-CoA + NADPH + H+ (R03776, EC 1.3.1.38). Catalysed by mitochondrial enoyl-[acyl-carrier protein] reductase / trans-2-enoyl-CoA reductase: 115752189.
- trans-Dec-2-enoyl-CoA => Decanoyl-CoA. Decanoyl-CoA + NADP+ <=> trans-Dec-2-enoyl-CoA + NADPH + H+ (R04753, EC 1.3.1.38). Catalysed by mitochondrial enoyl-[acyl-carrier protein] reductase / trans-2-enoyl-CoA reductase: 115752189.
- 2-trans-Dodecenoyl-CoA => Lauroyl-CoA. Lauroyl-CoA + NADP+ <=> 2-trans-Dodecenoyl-CoA + NADPH + H+ (R03856, EC 1.3.1.38). Catalysed by mitochondrial enoyl-[acyl-carrier protein] reductase / trans-2-enoyl-CoA reductase: 115752189.
- trans-Tetradec-2-enoyl-CoA => Tetradecanoyl-CoA. Tetradecanoyl-CoA + NADP+ <=> trans-Tetradec-2-enoyl-CoA + NADPH + H+ (R03989, EC 1.3.1.38). Catalysed by mitochondrial enoyl-[acyl-carrier protein] reductase / trans-2-enoyl-CoA reductase: 115752189.
- trans-Hexadec-2-enoyl-CoA => Palmitoyl-CoA. Palmitoyl-CoA + NADP+ <=> trans-Hexadec-2-enoyl-CoA + NADPH + H+ (R01278, EC 1.3.1.38). Catalysed by mitochondrial enoyl-[acyl-carrier protein] reductase / trans-2-enoyl-CoA reductase: 115752189.
- Palmitoyl-CoA => Hexadecanoic acid. Palmitoyl-CoA + H2O <=> CoA + Hexadecanoic acid (R01274, EC 3.1.2.2, 3.1.2.22). Catalysed by acyl-coenzyme A thioesterase 1/2/4: 115743100; palmitoyl-protein thioesterase: 115727289, 115728582, 125316731.
- Malonyl-CoA + Very-long-chain acyl-CoA => Very-long-chain 3-oxoacyl-CoA. Very-long-chain acyl-CoA + Malonyl-CoA <=> Very-long-chain 3-oxoacyl-CoA + CO2 + CoA (R10825, EC 2.3.1.199). Catalysed by 3-ketoacyl-CoA synthase: 115726543, 115735785, 115736023, 115736808, 115742701, 115743534, 115743731, 115744426, 115746736, 115748780, 115748781, 115748785, 115750290, 115751382, 115751770, 115752247, 115754357, 115756977.
- Very-long-chain 3-oxoacyl-CoA => Very-long-chain (3R)-3-hydroxyacyl-CoA. Very-long-chain (3R)-3-hydroxyacyl-CoA + NADP+ <=> Very-long-chain 3-oxoacyl-CoA + NADPH + H+ (R10826, EC 1.1.1.330). Catalysed by 17beta-estradiol 17-dehydrogenase / very-long-chain 3-oxoacyl-CoA reductase: 115738819, 115738820, 115739024, 115739025, 115749317.
- Very-long-chain (3R)-3-hydroxyacyl-CoA => Very-long-chain trans-2,3-dehydroacyl-CoA. Very-long-chain (3R)-3-hydroxyacyl-CoA <=> Very-long-chain trans-2,3-dehydroacyl-CoA + H2O (R10827, EC 4.2.1.134). Catalysed by very-long-chain (3R)-3-hydroxyacyl-CoA dehydratase: 115734791, 115745929.
- Very-long-chain trans-2,3-dehydroacyl-CoA => Long-chain acyl-CoA. Very-long-chain acyl-CoA + NADP+ <=> Very-long-chain trans-2,3-dehydroacyl-CoA + NADPH + H+ (R10828, EC 1.3.1.93). Catalysed by very-long-chain enoyl-CoA reductase: 115726730.
- Long-chain acyl-CoA => Long-chain fatty acid. Long-chain acyl-CoA + H2O <=> Long-chain fatty acid + CoA (R09450, EC 3.1.2.2). Catalysed by acyl-coenzyme A thioesterase 1/2/4: 115743100.

Name of this pathway: Fatty acid elongation - Rhodamnia argentea (silver malletwood)
KEGG pathway rarg00062
Class: Metabolism > Lipid metabolism

Modules complete in this genome
- Fatty acid elongation in endoplasmic reticulum (M00415)
